Siroheme biosynthesis in Duganella flavida

Class: Porphyrin-containing compound metabolism. Proteins placed by automatic annotation (unreviewed entries).

Other members. Genes: cobA (GTP46_25360, A0A6L8KJK6)
